Vesicle trafficking > Golgi-ER retrograde trafficking > vesicle tethering > DSL1 tethering complex
Vanilla planifolia, MapMan bin assignment (PLAZA 5.0)

Identifier: 22.2.3.2
Parent bin: Vesicle trafficking > Golgi-ER retrograde trafficking > vesicle tethering
Child terms with annotated genes: Vesicle trafficking > Golgi-ER retrograde trafficking > vesicle tethering > DSL1 tethering complex > component MAG2 (6); Vesicle trafficking > Golgi-ER retrograde trafficking > vesicle tethering > DSL1 tethering complex > component MIP1 (4); Vesicle trafficking > Golgi-ER retrograde trafficking > vesicle tethering > DSL1 tethering complex > component MIP2 (1); Vesicle trafficking > Golgi-ER retrograde trafficking > vesicle tethering > DSL1 tethering complex > component MIP3 (1)

Vesicle trafficking > Golgi-ER retrograde trafficking > vesicle tethering > DSL1 tethering complex > component MAG2 (6):
HPP92_016261 HPP92_016452 HPP92_016453 HPP92_016455 HPP92_016456 HPP92_016457

Vesicle trafficking > Golgi-ER retrograde trafficking > vesicle tethering > DSL1 tethering complex > component MIP1 (4):
HPP92_000196, HPP92_000240, HPP92_028623, HPP92_028625

Vesicle trafficking > Golgi-ER retrograde trafficking > vesicle tethering > DSL1 tethering complex > component MIP2 (1):
HPP92_002817

Vesicle trafficking > Golgi-ER retrograde trafficking > vesicle tethering > DSL1 tethering complex > component MIP3 (1):
- HPP92_014652
